Multi-process regulation > phosphatidylinositol and inositol phosphate system > degradation > SAC phosphoinositide phosphatase activities > SAC-group-II  phosphoinositide 3-/4-phosphatase
Lonicera japonica, MapMan bin assignment (PLAZA 5.0)

Identifier: 27.5.2.7.2
Parent bin: Multi-process regulation > phosphatidylinositol and inositol phosphate system > degradation > SAC phosphoinositide phosphatase activities

Genes assigned to this bin (3):
- Lj2A497G57
- Lj2C73G2
- Lj4A234G53
